MapMan bin: Coenzyme metabolism > iron-sulfur cluster assembly machinery > plastidial SUF system > assembly phase > SUF-BCD scaffold complex > component SUF-C
Species: Capsicum annuum
Database: MapMan bin assignment (PLAZA 5.0)
Identifier: 7.11.1.1.1.2
Parent bin: Coenzyme metabolism > iron-sulfur cluster assembly machinery > plastidial SUF system > assembly phase > SUF-BCD scaffold complex

Genes assigned to this bin (1):
- CAN.G174.7
